Biotin biosynthesis in Salipaludibacillus keqinensis

Class: Cofactor biosynthesis. Proteins placed by automatic annotation (unreviewed entries).

Member: 8-amino-7-oxononanoate synthase (EC 2.3.1.47). Genes: CR194_07675 (A0A323TDD0)
  6-carboxyhexanoyl-[ACP] + L-alanine + H(+) = (8S)-8-amino-7-oxononanoate + holo-[ACP] + CO2 [RHEA:42288]
